L-methionine biosynthesis via de novo pathway in Bifidobacterium dentium Bd1

Class: Amino-acid biosynthesis. Proteins placed by automatic annotation (unreviewed entries).

Sub-pathway: L-homoserine from L-aspartate
Step 1 of 3: aspartate kinase (EC 2.7.2.4). Genes: BDP_0230 (D2Q7U0), BDP_0231 (D2Q7U1)
  L-aspartate + ATP = 4-phospho-L-aspartate + ADP [RHEA:23776]
Step 3 of 3: homoserine dehydrogenase (EC 1.1.1.3). Genes: thrA (BDP_1929, D2Q6E1)
  L-homoserine + NAD(+) = L-aspartate 4-semialdehyde + NADH + H(+) [RHEA:15757]
  L-homoserine + NADP(+) = L-aspartate 4-semialdehyde + NADPH + H(+) [RHEA:15761]

Sub-pathway: L-methionine from L-homocysteine (MetE route)
Step 1 of 1: 5-methyltetrahydropteroyltriglutamate--homocysteine S-methyltransferase (EC 2.1.1.14). Genes: metE (BDP_1085, D2QA87)
  5-methyltetrahydropteroyltri-L-glutamate + L-homocysteine = tetrahydropteroyltri-L-glutamate + L-methionine [RHEA:21196]

Sub-pathway: O-acetyl-L-homoserine from L-homoserine
Step 1 of 1: homoserine O-acetyltransferase (EC 2.3.1.31). Genes: metA (BDP_1961, D2Q6H3)
  L-homoserine + acetyl-CoA = O-acetyl-L-homoserine + CoA [RHEA:13701]
